Glutamine biosynthesis in Rubrobacter xylanophilus DSM 9941

Genome GCF_000014185.1 (Actinomycetota); 6 of 6 orthologous groups present.

- GdhA, Glutamate dehydrogenase (COG0334; EC 1.4.1.2;EC 1.4.1.4): RXYL_RS12385 (WP_011565407.1, 369 aa)
- GlnA, Glutamine synthetase (COG0174; EC 6.3.1.2): RXYL_RS05250 (WP_011564015.1, 444 aa), RXYL_RS05725 (WP_011564109.1, 443 aa), RXYL_RS12510 (WP_198004817.1, 461 aa), RXYL_RS15955 (WP_011566106.1, 455 aa)
- GltB1, Glutamate synthase domain 1 (COG0067; EC 1.4.1.13): RXYL_RS01715 (WP_011563335.1, 1489 aa), RXYL_RS16650 (WP_011565434.1, 305 aa)
- GltB2, Glutamate synthase domain 2 (COG0069; EC 1.4.1.13): RXYL_RS01715 (WP_011563335.1, 1489 aa), RXYL_RS12515 (WP_198004818.1, 409 aa)
- GltB3, Glutamate synthase domain 3 (COG0070; EC 1.4.1.13): RXYL_RS01715 (WP_011563335.1, 1489 aa), RXYL_RS16655 (WP_049761369.1, 235 aa)
- GltD, NADPH-dependent glutamate synthase small chain (COG0493; EC 1.4.1.13): RXYL_RS01720 (WP_011563336.1, 475 aa)
